DEFB129: predicted functional interactions
Reactome functional interaction network. Organism: Homo sapiens.

- DEFB129 has a predicted functional interaction (classifier score) with DEFA6 (0.89).